One subsystem of AGORA2 Prevotella sp C561, a genome-scale metabolic model of Prevotella sp C561, version 2.01: 4 reactions and 2 genes.
Reactions are grouped by the subsystem they have in other AGORA2 strains.

reaction | equation | compartment | EC | gene rule | PMID
Cytidine Deaminase (Gemcitabine) | Gemcitabine + H2O + H+ → 2,2-Difluorodeoxyuridine + Ammonium | cytoplasm | - | 563031.3.2919.peg | -
B-Galactosidase (Lactulose), Extracellular, periplasmatic | H2O + Lactulose → D-Fructose + D-Galactose | periplasm | - | - | -
Pyrimidine-Nucleoside Phosphorylase (Brivudine) | 2 Brivudine + O2 + 2 phosphate → 2 (E)-5-(2-Bromovinyl)Uracil + 2 alpha-D-Ribose 1-phosphate | cytoplasm | - | 563031.3.2701_17.peg | -
Pyrimidine-Nucleoside Phosphorylase (Sorivudine) | phosphate + Sorivudine → (E)-5-(2-Bromovinyl)Uracil + alpha-D-Ribose 1-phosphate | cytoplasm | - | 563031.3.2701_17.peg | -

Subsystem: Drug metabolism